Organism: Hymenobacter gummosus. Proteins placed by automatic annotation (unreviewed entries).

Sub-pathway: N(2)-acetyl-L-ornithine from L-glutamate
Step 2 of 4: acetylglutamate kinase (EC 2.7.2.8). Genes: argB (EJV47_07255, A0A3S0H8E3)
  N-acetyl-L-glutamate + ATP = N-acetyl-L-glutamyl 5-phosphate + ADP [RHEA:14629]
Step 3 of 4: N-acetyl-gamma-glutamyl-phosphate reductase (EC 1.2.1.38). Genes: argC (EJV47_07235, A0A3S0K718)
  N-acetyl-L-glutamate 5-semialdehyde + phosphate + NADP(+) = N-acetyl-L-glutamyl 5-phosphate + NADPH + H(+) [RHEA:21588]

Sub-pathway: carbamoyl phosphate from bicarbonate
Step 1 of 1: carbamoyl-phosphate synthase (glutamine-hydrolyzing) (EC 6.3.5.5). Genes: carA (EJV47_07225, A0A3S0HPY0)
  hydrogencarbonate + L-glutamine + 2 ATP + H2O = carbamoyl phosphate + L-glutamate + 2 ADP + phosphate + 2 H(+) [RHEA:18633]
  L-glutamine + H2O = L-glutamate + NH4(+) [RHEA:15889]

Sub-pathway: L-arginine from L-ornithine and carbamoyl phosphate
Step 3 of 3: argininosuccinate lyase (EC 4.3.2.1). Genes: argH (EJV47_07270, A0A3S0H6W2)
  2-(N(omega)-L-arginino)succinate = fumarate + L-arginine [RHEA:24020]

Not placed at a step:
Member: N-succinylornithine carbamoyltransferase (EC 2.1.3.11). Genes: argF' (EJV47_07185, A0A431U5V7)
  N(2)-succinyl-L-ornithine + carbamoyl phosphate = N(2)-succinyl-L-citrulline + phosphate + H(+) [RHEA:25884]
Other members. Genes: argG (EJV47_07240, A0A3S0IQ89)

Pathway: L-arginine biosynthesis (amino-acid biosynthesis) in Hymenobacter gummosus.
